Organism: Flavobacterium caeni. Proteins placed by automatic annotation (unreviewed entries).

Sub-pathway: 1-deoxy-D-xylulose 5-phosphate from D-glyceraldehyde 3-phosphate and pyruvate
Step 1 of 1: 1-deoxy-D-xylulose-5-phosphate synthase (EC 2.2.1.7). Genes: dxs (SAMN02927903_02314, A0A1G5ILE2)
  D-glyceraldehyde 3-phosphate + pyruvate + H(+) = 1-deoxy-D-xylulose 5-phosphate + CO2 [RHEA:12605]

Pathway: 1-deoxy-D-xylulose 5-phosphate biosynthesis (metabolic intermediate biosynthesis) in Flavobacterium caeni.
